Organism: Besnoitia besnoiti. Proteins placed by automatic annotation (unreviewed entries).

Sub-pathway: chorismate from D-erythrose 4-phosphate and phosphoenolpyruvate
Step 1 of 7: 3-deoxy-7-phosphoheptulonate synthase (EC 2.5.1.54). Genes: BESB_080710 (A0A2A9M787)
  D-erythrose 4-phosphate + phosphoenolpyruvate + H2O = 7-phospho-2-dehydro-3-deoxy-D-arabino-heptonate + phosphate [RHEA:14717]

Not placed at a step:
Other members. Genes: BESB_013600 (A0A2A9M2N5)

Pathway: chorismate biosynthesis (metabolic intermediate biosynthesis) in Besnoitia besnoiti.
